Purine nucleoside salvage in Aquimarina brevivitae

Class: Purine metabolism. Proteins placed by automatic annotation (unreviewed entries).

Other members. Genes: EV197_1000 (A0A4Q7PGX4)
